Teichoic acid biosynthesis - Klebsiella variicola DSM 15968
KEGG pathway kvq00552
Organism: Klebsiella variicola DSM 15968 (Prokaryotes > Bacteria > Enterobacteria > Klebsiella)
Projected from a reference pathway through KEGG orthologs, so not all of it need apply to this organism.
Class: Metabolism > Glycan biosynthesis and metabolism

Teichoic acids (TAs) are a class of cell surface glycopolymers found in the cell wall of Gram-positive bacteria. They are anionic polymers consisting of glycerol phosphate (GroP) or ribitol phosphate (RboP) repeat units linked by phosphodiester bonds. There are two types of teichoic acids: wall teichoic acid (WTA), which is attached to peptidoglycan by a disaccharide linkage unit, and lipoteichoic acid (LTA), which is attached to the plasma membrane by the Glc-DAG anchor. The repat units of both WTA and LTA may further be modified by glycosyl residues and/or D-alanine esters, generating structural variations.

## Reactions
di-trans,poly-cis-Undecaprenyl diphosphate => di-trans,poly-cis-Undecaprenyl phosphate. di-trans,poly-cis-Undecaprenyl diphosphate + H2O <=> di-trans,poly-cis-Undecaprenyl phosphate + Orthophosphate (R05627, EC 3.6.1.27). Catalysed by undecaprenyl-diphosphatase: SP68_11365; undecaprenyl-diphosphatase: SP68_09120, SP68_22925.
UDP-N-acetyl-D-glucosamine + di-trans,poly-cis-Undecaprenyl phosphate => N-Acetyl-alpha-D-glucosaminyl-diphospho-ditrans,octacis-undecaprenol. UDP-N-acetyl-D-glucosamine + di-trans,poly-cis-Undecaprenyl phosphate <=> N-Acetyl-alpha-D-glucosaminyl-diphospho-ditrans,octacis-undecaprenol + UMP (R12859, EC 2.7.8.33). Catalysed by UDP-GlcNAc:undecaprenyl-phosphate/decaprenyl-phosphate GlcNAc-1-phosphate transferase: SP68_15545.
